One subsystem of AGORA2 Dorea formicigenerans ERR1022384, a genome-scale metabolic model of Dorea formicigenerans ERR1022384, version 2.01: 9 reactions and 8 genes.

1. L-arabinitol:NADP oxidoreductase, EC 1.1.1.21
   L-arabinitol + NADP+ ⇌ L-arabinose + H+ + NADPH  (cytosol)
   Genes: ERR1022384.contigs.RAST.CDS.2788
   MetaNetX MNXR757

2. altronate hydrolase, EC 4.2.1.7
   D-Altronate → 2-Dehydro-3-deoxy-D-gluconate + H2O  (cytosol)
   Genes: ERR1022384.contigs.RAST.CDS.1046
   MetaNetX MNXR686

3. 2-dehydro-3-deoxygluconokinase, EC 2.7.1.178, 2.7.1.45
   2-Dehydro-3-deoxy-D-gluconate + ATP → 2-Dehydro-3-deoxy-D-gluconate 6-phosphate + ADP + H+  (cytosol)
   Genes: ERR1022384.contigs.RAST.CDS.253 or ERR1022384.contigs.RAST.CDS.987

4. glucuronate isomerase (D-glucuronate), EC 5.3.1.12
   D-glucuronate ⇌ D-Fructuronate  (cytosol)
   Genes: ERR1022384.contigs.RAST.CDS.1047
   MetaNetX MNXR2849

5. glucuronate isomerase (D-galacturonate), EC 5.3.1.12
   D-Galacturonate ⇌ D-Tagaturonate  (cytosol)
   Genes: ERR1022384.contigs.RAST.CDS.1047
   MetaNetX MNXR84894

6. tagaturonate reductase, EC 1.1.1.58
   D-Altronate + NAD+ ⇌ H+ + NADH + D-Tagaturonate  (cytosol)
   Genes: ERR1022384.contigs.RAST.CDS.1045
   MetaNetX MNXR4977

7. D-mannonate hydrolyase, EC 4.2.1.8
   D-Mannonate → 2-Dehydro-3-deoxy-D-gluconate + H2O  (cytosol)
   Genes: ERR1022384.contigs.RAST.CDS.805
   MetaNetX MNXR3617

8. 3-Dehydro-L-gulonate:NAD+ 2-oxidoreductase, EC 1.1.1.130
   3-dehydro-L-gulonate + NADP+ ⇌ (4R,5S)-4,5,6-trihydroxy-2,3-dioxohexanoate + H+ + NADPH  (cytosol)
   Genes: ERR1022384.contigs.RAST.CDS.807
   MetaNetX MNXR5409

9. 2,3 dioxo-L-gulonate reductase, EC 1.1.1.-
   (4R,5S)-4,5,6-trihydroxy-2,3-dioxohexanoate + H+ + NADH → 3-dehydro-L-gulonate + NAD+  (cytosol)
   Genes: ERR1022384.contigs.RAST.CDS.807
   MetaNetX MNXR1722

Subsystem: Pentose and glucuronate interconversions